DTTP biosynthesis in Tistlia consotensis USBA 355

Class: Pyrimidine metabolism. Proteins placed by automatic annotation (unreviewed entries).

Member: thymidylate synthase (FAD) (EC 2.1.1.148). Genes: thyX (SAMN05428998_101134, A0A1Y6B4C8)
  dUMP + (6R)-5,10-methylene-5,6,7,8-tetrahydrofolate + NADPH + H(+) = dTMP + (6S)-5,6,7,8-tetrahydrofolate + NADP(+) [RHEA:29043]
